Pathway: Pentose phosphate pathway - Prodigiosinella confusarubida ATCC 39006
KEGG pathway serq00030
Organism: Prodigiosinella confusarubida ATCC 39006 (Prokaryotes > Bacteria > Enterobacteria > Prodigiosinella)
Projected from a reference pathway through KEGG orthologs, so not all of it need apply to this organism.
Class: Metabolism > Carbohydrate metabolism

Pentose phosphate pathway (Pentose phosphate cycle) (module M00004, complete in this genome):
(1) beta-D-Glucose 6-phosphate => D-Glucono-1,5-lactone 6-phosphate. beta-D-Glucose 6-phosphate + NADP+ <=> D-Glucono-1,5-lactone 6-phosphate + NADPH + H+ (R02736, EC 1.1.1.363, 1.1.1.49). Catalysed by glucose-6-phosphate 1-dehydrogenase: zwf (CWC46_15200). Alternatively: beta-D-Glucose 6-phosphate + NAD+ <=> D-Glucono-1,5-lactone 6-phosphate + NADH + H+ (R10907, EC 1.1.1.363). Catalysed by glucose-6-phosphate 1-dehydrogenase: zwf.
(2) D-Glucono-1,5-lactone 6-phosphate => 6-Phospho-D-gluconate. D-Glucono-1,5-lactone 6-phosphate + H2O <=> 6-Phospho-D-gluconate (R02035, EC 3.1.1.31). Catalysed by 6-phosphogluconolactonase: CWC46_17900.
(3) 6-Phospho-D-gluconate => D-Ribulose 5-phosphate. 6-Phospho-D-gluconate + NADP+ <=> D-Ribulose 5-phosphate + CO2 + NADPH + H+ (R01528, EC 1.1.1.44). Catalysed by 6-phosphogluconate dehydrogenase: CWC46_17845. Alternatively: 6-Phospho-D-gluconate + NAD+ <=> D-Ribulose 5-phosphate + CO2 + NADH + H+ (R10221, EC 1.1.1.343). Catalysed by 6-phosphogluconate dehydrogenase: CWC46_17845.
(4) D-Ribulose 5-phosphate <=> D-Xylulose 5-phosphate (R01529, EC 5.1.3.1). Catalysed by ribulose-phosphate 3-epimerase: CWC46_00555.
(5) From the product of step 3: D-Ribulose 5-phosphate <=> D-Ribose 5-phosphate. D-Ribose 5-phosphate <=> D-Ribulose 5-phosphate (R01056, EC 5.3.1.6). Catalysed by ribose 5-phosphate isomerase A: CWC46_05735; ribose 5-phosphate isomerase B: rpiB (CWC46_10715).
(6) D-Ribose 5-phosphate + D-Xylulose 5-phosphate <=> Sedoheptulose 7-phosphate + D-Glyceraldehyde 3-phosphate. Sedoheptulose 7-phosphate + D-Glyceraldehyde 3-phosphate <=> D-Ribose 5-phosphate + D-Xylulose 5-phosphate (R01641, EC 2.2.1.1). Catalysed by transketolase: CWC46_09310, CWC46_09315, tkt (CWC46_05670).
(7) Sedoheptulose 7-phosphate + D-Glyceraldehyde 3-phosphate <=> D-Erythrose 4-phosphate + D-Fructose 6-phosphate (R08575, EC 2.2.1.2). Catalysed by transaldolase: tal (CWC46_05815), tal (CWC46_21030).
(8) D-Erythrose 4-phosphate + D-Xylulose 5-phosphate <=> D-Fructose 6-phosphate + D-Glyceraldehyde 3-phosphate. D-Fructose 6-phosphate + D-Glyceraldehyde 3-phosphate <=> D-Erythrose 4-phosphate + D-Xylulose 5-phosphate (R01067, EC 2.2.1.1). Catalysed by transketolase: CWC46_09310, CWC46_09315, tkt.
(9) D-Fructose 6-phosphate <=> alpha-D-Glucose 6-phosphate. alpha-D-Glucose 6-phosphate <=> D-Fructose 6-phosphate (R13199, EC 5.3.1.9). Catalysed by glucose-6-phosphate isomerase: CWC46_05615.
(10) alpha-D-Glucose 6-phosphate <=> beta-D-Glucose 6-phosphate (R02739, EC 5.3.1.9). Catalysed by glucose-6-phosphate isomerase: CWC46_05615.

Entner-Doudoroff pathway, glucose-6P => glyceraldehyde-3P + pyruvate (module M00008, complete in this genome):
(1) beta-D-Glucose 6-phosphate => D-Glucono-1,5-lactone 6-phosphate. Reaction R02736 (zwf), as in step 1 of module M00004.
(2) D-Glucono-1,5-lactone 6-phosphate => 6-Phospho-D-gluconate. Reaction R02035 (CWC46_17900), as in step 2 of module M00004.
(3) 6-Phospho-D-gluconate => 2-Dehydro-3-deoxy-6-phospho-D-gluconate. 6-Phospho-D-gluconate <=> 2-Dehydro-3-deoxy-6-phospho-D-gluconate + H2O (R02036, EC 4.2.1.12). Catalysed by phosphogluconate dehydratase: CWC46_04045.
(4) 2-Dehydro-3-deoxy-6-phospho-D-gluconate <=> D-Glyceraldehyde 3-phosphate + Pyruvate (R05605, EC 4.1.2.14). Catalysed by 2-dehydro-3-deoxyphosphogluconate aldolase / (4S)-4-hydroxy-2-oxoglutarate aldolase: CWC46_15195.

Formaldehyde assimilation, ribulose monophosphate pathway (module M00345, partly present):
(1) D-Ribulose 5-phosphate + Formaldehyde <=> D-arabino-Hex-3-ulose 6-phosphate. Reaction R05338. No gene is listed for this step.
(2) D-arabino-Hex-3-ulose 6-phosphate <=> D-Fructose 6-phosphate. Reaction R05339. No gene is listed for this step.
(3) D-Fructose 6-phosphate => D-Fructose 1,6-bisphosphate. ATP + D-Fructose 6-phosphate <=> ADP + D-Fructose 1,6-bisphosphate (R00756, EC 2.7.1.11). Catalysed by 6-phosphofructokinase 1: pfkA (CWC46_03485); 6-phosphofructokinase 2: CWC46_17680.
(4) D-Fructose 1,6-bisphosphate <=> D-Glyceraldehyde 3-phosphate. D-Fructose 1,6-bisphosphate <=> Glycerone phosphate + D-Glyceraldehyde 3-phosphate (R01068, EC 4.1.2.13). Catalysed by fructose-bisphosphate aldolase, class II: CWC46_05685, CWC46_00260, CWC46_00265.

Further reactions:
  D-Ribose 5-phosphate <=> 5-Phospho-alpha-D-ribose 1-diphosphate. ATP + D-Ribose 5-phosphate <=> AMP + 5-Phospho-alpha-D-ribose 1-diphosphate (R01049, EC 2.7.6.1). Catalysed by ribose-phosphate pyrophosphokinase: CWC46_13305.
  2-Dehydro-3-deoxy-D-gluconate => 2-Dehydro-3-deoxy-6-phospho-D-gluconate. ATP + 2-Dehydro-3-deoxy-D-gluconate <=> ADP + 2-Dehydro-3-deoxy-6-phospho-D-gluconate (R01541, EC 2.7.1.45). Catalysed by 2-dehydro-3-deoxygluconokinase: CWC46_03215, CWC46_16885.
  D-Fructose 1,6-bisphosphate => D-Fructose 6-phosphate. D-Fructose 1,6-bisphosphate + H2O <=> D-Fructose 6-phosphate + Orthophosphate (R00762, EC 3.1.3.11). Catalysed by fructose-1,6-bisphosphatase II: glpX (CWC46_03520); fructose-1,6-bisphosphatase I: CWC46_05595.
  alpha-D-Glucose 6-phosphate <=> beta-D-Fructose 6-phosphate (R02740, EC 5.3.1.9). Catalysed by glucose-6-phosphate isomerase: CWC46_05615.
  D-Gluconic acid => 6-Phospho-D-gluconate. ATP + D-Gluconic acid <=> ADP + 6-Phospho-D-gluconate (R01737, EC 2.7.1.12). Catalysed by gluconokinase: idnK (CWC46_04040), idnK (CWC46_04190).
  D-Gluconic acid <=> 2-Keto-D-gluconic acid. D-Gluconic acid + NADP+ <=> 2-Keto-D-gluconic acid + NADPH + H+ (R01739, EC 1.1.1.215). Catalysed by glyoxylate/hydroxypyruvate/2-ketogluconate reductase: CWC46_01525.
  D-Glucono-1,5-lactone => D-Gluconic acid. D-Glucono-1,5-lactone + H2O <=> D-Gluconic acid (R01519, EC 3.1.1.17). Catalysed by gluconolactonase: CWC46_05695.
  D-Ribose <=> D-Ribose 5-phosphate. ATP + D-Ribose <=> ADP + D-Ribose 5-phosphate (R01051, EC 2.7.1.15). Catalysed by ribokinase: CWC46_02455, CWC46_00710, CWC46_01455.
  alpha-D-Ribose 1-phosphate <=> D-Ribose 5-phosphate (R01057, EC 5.4.2.2, 5.4.2.7). Catalysed by phosphoglucomutase: CWC46_18195; phosphopentomutase: deoB (CWC46_21915).
  2-Deoxy-D-ribose 1-phosphate <=> 2-Deoxy-D-ribose 5-phosphate (R02749, EC 5.4.2.7). Catalysed by phosphopentomutase: deoB.
  2-Deoxy-D-ribose 5-phosphate <=> D-Glyceraldehyde 3-phosphate. 2-Deoxy-D-ribose 5-phosphate <=> D-Glyceraldehyde 3-phosphate + Acetaldehyde (R01066, EC 4.1.2.4). Catalysed by deoxyribose-phosphate aldolase: CWC46_21925.
  Deoxyribose <=> 2-Deoxy-D-ribose 5-phosphate. 2-Deoxy-D-ribose 5-phosphate + ADP <=> Deoxyribose + ATP (R02750, EC 2.7.1.15). Catalysed by ribokinase: CWC46_02455, CWC46_00710, CWC46_01455.
  D-Ribose 1,5-bisphosphate => 5-Phospho-alpha-D-ribose 1-diphosphate. D-Ribose 1,5-bisphosphate + ATP <=> 5-Phospho-alpha-D-ribose 1-diphosphate + ADP (R06836, EC 2.7.4.23). Catalysed by ribose 1,5-bisphosphokinase: CWC46_17180.

Modules complete in this genome:
  Glucuronate degradation, glucuronate => pyruvate + glyceraldehyde-3P (M00061)
  Pentose phosphate pathway (Pentose phosphate cycle) (M00004)
  PRPP biosynthesis, ribose-5P => PRPP (M00005)
  Pentose phosphate pathway, oxidative phase, glucose-6P => ribulose-5P (M00006)
  Pentose phosphate pathway, non-oxidative phase, fructose-6P => ribose-5P (M00007)
  Entner-Doudoroff pathway, glucose-6P => glyceraldehyde-3P + pyruvate (M00008)
  Galacturonate degradation, bacteria, galacturonate => pyruvate + glyceraldehyde-3P (M00631)
